Organism: Coffea canephora
Source: MapMan bin assignment (PLAZA 5.0)

Genes assigned to this bin (1):
- Cc06_g06160

MapMan bin: Protein modification > glycosylation > O-linked glycosylation > serine/threonine O-linked glycosylation > O-fucosyltransferase (SPY)
Identifier: 18.1.2.2.1
Parent bin: Protein modification > glycosylation > O-linked glycosylation > serine/threonine O-linked glycosylation
